Organism: Rubrimonas cliftonensis. Proteins placed by automatic annotation (unreviewed entries).

Sub-pathway: 5-aminolevulinate from glycine
Step 1 of 1: 5-aminolevulinate synthase (EC 2.3.1.37). Genes: SAMN05444370_104181 (A0A1H4ADI7)
  succinyl-CoA + glycine + H(+) = 5-aminolevulinate + CO2 + CoA [RHEA:12921]

Sub-pathway: coproporphyrinogen-III from 5-aminolevulinate
Step 1 of 4: porphobilinogen synthase (EC 4.2.1.24). Genes: SAMN05444370_101189 (A0A1H3VNI0)
  2 5-aminolevulinate = porphobilinogen + 2 H2O + H(+) [RHEA:24064]
Step 2 of 4: hydroxymethylbilane synthase (EC 2.5.1.61). Genes: hemC (SAMN05444370_105186, A0A1H4BFV2)
  4 porphobilinogen + H2O = hydroxymethylbilane + 4 NH4(+) [RHEA:13185]
Step 4 of 4: uroporphyrinogen decarboxylase (EC 4.1.1.37). Genes: hemE (SAMN05444370_11371, A0A1H4EG06)
  uroporphyrinogen III + 4 H(+) = coproporphyrinogen III + 4 CO2 [RHEA:19865]

Sub-pathway: protoporphyrinogen-IX from coproporphyrinogen-III (AdoMet route)
Step 1 of 1: coproporphyrinogen dehydrogenase (EC 1.3.98.3). Genes: SAMN05444370_11219 (A0A1H4E2W6)
  coproporphyrinogen III + 2 S-adenosyl-L-methionine = protoporphyrinogen IX + 2 5'-deoxyadenosine + 2 L-methionine + 2 CO2 [RHEA:15425]

Sub-pathway: protoporphyrin-IX from protoporphyrinogen-IX
Step 1 of 1. Genes: SAMN05444370_11370 (A0A1H4EEL9)
  protoporphyrinogen IX + 3 A = protoporphyrin IX + 3 AH2 [RHEA:62000]

Pathway: protoporphyrin-IX biosynthesis (porphyrin-containing compound metabolism) in Rubrimonas cliftonensis.
